Organism: Candidozyma duobushaemuli. Proteins placed by automatic annotation (unreviewed entries).

Member: tRNA carboxymethyluridine synthase (EC 2.3.1.311). Genes: CXQ87_000348 (A0A2V1AID7)
  uridine(34) in tRNA + acetyl-CoA + S-adenosyl-L-methionine + H2O = 5-(carboxymethyl)uridine(34) in tRNA + 5'-deoxyadenosine + L-methionine + CoA + 2 H(+) [RHEA:61020]
Other members. Genes: CXQ87_002005 (A0A2V1A5U2), CXQ87_003123 (A0A2V1AC58), URM1 (CXQ87_004056, A0A2V1AE19), CXQ87_003977 (A0A2V1AFV2), CXQ87_000808 (A0A2V1AHV4), NCS6 (CXQ87_001065, A0A2V1AJU1), NCS2 (CXQ87_000463, A0A2V1AK25), CXQ87_001293 (A0A2V1AKH7)

Pathway: 5-methoxycarbonylmethyl-2-thiouridine-tRNA biosynthesis (trna modification) in Candidozyma duobushaemuli.
